Gut microbiome atlas model msp_0766: Reactions with no subsystem (part 2 of 2)
Organism: unclassified Oscillibacter (metagenomic species pangenome msp_0766)
315 reactions.

- NH3 + Amide => H2O + H+ + Amidines in the cytosol. rxn07059 (EC 3.5.3.5, 3.5.3.6, 3.5.3.9, 3.5.3.12, 3.5.3.13), no gene assigned.
- 2 GTP <=> 2 PPi + cdiGMP in the cytosol. rxn07846 (EC 4.6.1.-), no gene assigned.
- NADPH + H+ + 3-oxo-cis-dodec-5-enoyl-[acyl-carrier protein] => NADP + (R)-3-hydroxy-cis-dodec-5-enoyl-[acyl-carrier protein] in the cytosol. 3-oxoacyl-[acyl-carrier-protein] reductase (n-C12:1) (EC 1.1.1.100), no gene assigned.
- NADPH + H+ + 3-oxo-cis-myristol-7-eoyl-[acyl-carrier protein] => NADP + (R)-3-hydroxy-cis-myristol-7-eoyl-[acyl-carrier protein] in the cytosol. 3-oxoacyl-[acyl-carrier-protein] reductase (n-C14:1) (EC 1.1.1.100), no gene assigned.
- NADPH + H+ + 3-oxo-cis-palm-9-eoyl-[acyl-carrier protein] => NADP + (R)-3-hydroxy-cis-palm-9-eoyl-[acyl-carrier protein] in the cytosol. 3-oxoacyl-[acyl-carrier-protein] reductase (n-C16:1) (EC 1.1.1.100), no gene assigned.
- NADPH + H+ + 3-Oxooctadecanoyl-[acyl-carrier protein] => NADP + R-3-Hydroxyoctadecanoyl-acyl-carrierprotein- in the cytosol. 3-oxoacyl-[acyl-carrier-protein] reductase (n-C18:0) (EC 1.1.1.100), no gene assigned.
- NADPH + H+ + 3-oxo-cis-vacc-11-enoyl-[acyl-carrier protein] => NADP + (R)-3-hydroxy-cis-vacc-11-enoyl-[acyl-carrier protein] in the cytosol. 3-oxoacyl-[acyl-carrier-protein] reductase (n-C18:1) (EC 1.1.1.100), no gene assigned.
- NADPH + H+ + Acetoacetyl-ACP => NADP + (R)-3-Hydroxyacyl-[acyl-carrier protein] in the cytosol. 3-oxoacyl-[acyl-carrier-protein] reductase (n-C4:0) (EC 1.1.1.100), no gene assigned.
- 2 S-Adenosyl-L-methionine + phosphatidylethanolamine dihexadec-9enoyl => 2 S-Adenosyl-homocysteine + 3 H+ + cyclopropane phosphatidylethanolamine dihexadec-9,10-cyclo-anoyl in the cytosol. cyclopropane fatty acid synthase (Phosphatidylethanolamine, n-C16:0) (EC 2.1.1.79), no gene assigned.
- 2 S-Adenosyl-L-methionine + phosphatidylethanolamine dioctadec-11-enoyl => 2 S-Adenosyl-homocysteine + 3 H+ + cyclopropane phosphatidylethanolamine dioctadec-11,12-cyclo-anoyl in the cytosol. cyclopropane fatty acid synthase (Phosphatidylethanolamine, n-C18:0) (EC 2.1.1.79), no gene assigned.
- ATP + 1,2-Diacyl-sn-glycerol didodecanoyl => ADP + 1,2-didodecanoyl-sn-glycerol 3-phosphate in the cytosol. diacylglycerol kinase (n-C12:0) (EC 2.7.1.107), no gene assigned.
- ATP + 1,2-Diacyl-sn-glycerol ditetradecanoyl => ADP + 1,2-ditetradecanoyl-sn-glycerol 3-phosphate in the cytosol. diacylglycerol kinase (n-C14:0) (EC 2.7.1.107), no gene assigned.
- ATP + 1,2-Diacyl-sn-glycerol ditetradec-7-enoyl => ADP + 1,2-ditetradec-7-enoyl-sn-glycerol 3-phosphate in the cytosol. diacylglycerol kinase (n-C14:1) (EC 2.7.1.107), no gene assigned.
- ATP + 1,2-Diacyl-sn-glycerol dihexadecanoyl => ADP + 1,2-dihexadecanoyl-sn-glycerol 3-phosphate in the cytosol. diacylglycerol kinase (n-C16:0) (EC 2.7.1.107), no gene assigned.
- ATP + 1,2-Diacyl-sn-glycerol dihexadec-9-enoyl => ADP + 1,2-dihexadec-9-enoyl-sn-glycerol 3-phosphate in the cytosol. diacylglycerol kinase (n-C16:1) (EC 2.7.1.107), no gene assigned.
- ATP + 1,2-Diacyl-sn-glycerol dioctadecanoyl => ADP + 1,2-dioctadecanoyl-sn-glycerol 3-phosphate in the cytosol. diacylglycerol kinase (n-C18:0) (EC 2.7.1.107), no gene assigned.
- ATP + 1,2-Diacyl-sn-glycerol dioctadec-11-enoyl => ADP + 1,2-dioctadec-11-enoyl-sn-glycerol 3-phosphate in the cytosol. diacylglycerol kinase (n-C18:1) (EC 2.7.1.107), no gene assigned.
- H2O + (2E)-Octadecenoyl-CoA => (S)-3-Hydroxyoctadecanoyl-CoA in the cytosol. 3-hydroxyacyl-CoA dehydratase (3-hydroxyoctadecanoyl-CoA) (EC 4.2.1.17), no gene assigned.
- beta D-Galactose <=> Galactose in the cytosol. aldose-1-epimerase (EC 5.1.3.3), no gene assigned.
- H2O + 1-Acyl-sn-glycero-3-phosphoethanolamine dodecanoyl => H+ + Glycerophosphoethanolamine + ddca in the cytosol. Lysophospholipase L1 (2-acylglycerophosphoethanolamine, n-C12:0) (periplasm) (EC 3.1.1.5), no gene assigned.
- H2O + 1-Acyl-sn-glycero-3-phosphoethanolamine tetradecanoyl => H+ + Glycerophosphoethanolamine + Myristic acid in the cytosol. Lysophospholipase L1 (2-acylglycerophosphoethanolamine, n-C14:0) (periplasm) (EC 3.1.1.5), no gene assigned.
- H2O + 1-Acyl-sn-glycero-3-phosphoethanolamine tetradec-7-enoyl => H+ + Glycerophosphoethanolamine + tetradecenoate in the cytosol. Lysophospholipase L1 (2-acylglycerophosphoethanolamine, n-C14:1) (periplasm) (EC 3.1.1.5), no gene assigned.
- H2O + 1-Acyl-sn-glycero-3-phosphoethanolamine hexadecanoyl => H+ + Palmitate + Glycerophosphoethanolamine in the cytosol. Lysophospholipase L1 (2-acylglycerophosphoethanolamine, n-C16:0) (periplasm) (EC 3.1.1.5), no gene assigned.
- H2O + 1-Acyl-sn-glycero-3-phosphoethanolamine hexadec-9-enoyl => H+ + Glycerophosphoethanolamine + hexadecenoate in the cytosol. Lysophospholipase L1 (2-acylglycerophosphoethanolamine, n-C16:1) (periplasm) (EC 3.1.1.5), no gene assigned.
- H2O + H+ + L-2-Lysophosphatidylethanolamine => Glycerophosphoethanolamine + ocdca in the cytosol. Lysophospholipase L1 (2-acylglycerophosphoethanolamine, n-C18:0) (periplasm) (EC 3.1.1.5), no gene assigned.
- H2O + L-2-Lysophosphatidylethanolamine => H+ + Glycerophosphoethanolamine + octadecenoate in the cytosol. Lysophospholipase L1 (2-acylglycerophosphoethanolamine, n-C18:1) (periplasm) (EC 3.1.1.5), no gene assigned.
- H2O + 1-Acyl-sn-glycero-3-phosphoglycerol dodecanoyl => H+ + ddca + Glycerophosphoglycerol in the cytosol. Lysophospholipase L1 (2-acylglycerophosphoglycerol, n-C12:0) (periplasm) (EC 3.1.1.5), no gene assigned.
- H2O + 1-Acyl-sn-glycero-3-phosphoglycerol tetradecanoyl => H+ + Glycerophosphoglycerol + Myristic acid in the cytosol. Lysophospholipase L1 (2-acylglycerophosphoglycerol, n-C14:0) (periplasm) (EC 3.1.1.5), no gene assigned.
- H2O + 1-Acyl-sn-glycero-3-phosphoglycerol tetradec-7-enoyl => H+ + Glycerophosphoglycerol + tetradecenoate in the cytosol. Lysophospholipase L1 (2-acylglycerophosphoglycerol, n-C14:1) (periplasm) (EC 3.1.1.5), no gene assigned.
- H2O + 1-Acyl-sn-glycero-3-phosphoglycerol hexadecanoyl => H+ + Palmitate + Glycerophosphoglycerol in the cytosol. Lysophospholipase L1 (2-acylglycerophosphoglycerol, n-C16:0) (periplasm) (EC 3.1.1.5), no gene assigned.
- H2O + 1-Acyl-sn-glycero-3-phosphoglycerol hexadec-9-enoyl => H+ + Glycerophosphoglycerol + hexadecenoate in the cytosol. Lysophospholipase L1 (2-acylglycerophosphoglycerol, n-C16:1) (periplasm) (EC 3.1.1.5), no gene assigned.
- H2O + 1-Acyl-sn-glycero-3-phosphoglycerol octadecanoyl => H+ + ocdca + Glycerophosphoglycerol in the cytosol. Lysophospholipase L1 (2-acylglycerophosphoglycerol, n-C18:0) (periplasm) (EC 3.1.1.5), no gene assigned.
- H2O + 1-Acyl-sn-glycero-3-phosphoglycerol octadec-11-enoyl => H+ + Glycerophosphoglycerol + octadecenoate in the cytosol. Lysophospholipase L1 (2-acylglycerophosphoglycerol, n-C18:1) (periplasm) (EC 3.1.1.5), no gene assigned.
- H2O + 2-dodecanoyl-sn-glycerol 3-phosphate => H+ + Glycerol-3-phosphate + ddca in the cytosol. Lysophospholipase L2 (2-acylglycerophosphotidate, n-C12:0) (EC 3.1.1.5), no gene assigned.
- Glycerol-3-phosphate + 0.1 Palmitoyl-CoA + 0.03 strcoa + 0.03 Myristoyl-CoA + 0.07 fa11coa + 0.17 fa12coa + 0.01 fa1coa + 0.2 fa3coa + 0.34 fa4coa + 0.05 fa6coa <=> CoA + 0.01 1ag3p_BS in the cytosol. G3POA_BS (EC 2.3.1.15), no gene assigned.
- Glycerol-3-phosphate + 0.1 Palmitoyl-CoA + 0.03 strcoa + 0.03 Myristoyl-CoA + 0.07 Iso-C17:0 CoA + 0.17 Anteiso-C17:0 CoA + 0.01 Iso-C14:0 CoA + 0.2 Iso-C15:0 CoA + 0.34 Anteiso-C15:0 CoA + 0.05 Iso-C16:0 CoA <=> CoA + 0.01 1ag3p_BS in the cytosol. glycerol-3-phosphate O-acyltransferase (EC 2.3.1.15), no gene assigned.
- Glycerol-3-phosphate + Dodecanoyl-ACP => ACP + 1-dodecanoyl-sn-glycerol 3-phosphate in the cytosol. glycerol-3-phosphate acyltransferase (C12:0) (EC 2.3.1.15), no gene assigned.
- Glycerol-3-phosphate + Tetradecenoyl-ACP <=> ACP + 1-tetradec-7-enoyl-sn-glycerol 3-phosphate in the cytosol. glycerol-3-phosphate acyltransferase (C14:1) (EC 2.3.1.15), no gene assigned.
- Glycerol-3-phosphate + Octadecenoyl-ACP <=> ACP + 1-octadec-11-enoyl-sn-glycerol 3-phosphate in the cytosol. glycerol-3-phosphate acyltransferase (C18:1) (EC 2.3.1.15), no gene assigned.
- H2O + 1-octadec-11-enoyl-sn-glycerol 3-phosphate => H+ + Glycerol-3-phosphate + octadecenoate in the cytosol. Lysophospholipase L1 (2-acylglycerophosphotidate, n-C18:1) (periplasm) (EC 3.1.1.5), no gene assigned.
- Glycerol-3-phosphate + Myristoyl-ACP => ACP + 1-tetradecanoyl-sn-glycerol 3-phosphate in the cytosol. glycerol-3-phosphate acyltransferase (C14:0) (EC 2.3.1.15), no gene assigned.
- H2O + 1-tetradecanoyl-sn-glycerol 3-phosphate => H+ + Glycerol-3-phosphate + Myristic acid in the cytosol. Lysophospholipase L1 (2-acylglycerophosphotidate, n-C14:0) (periplasm) (EC 3.1.1.5), no gene assigned.
- Glycerol-3-phosphate + Palmitoyl-ACP => ACP + 1-hexadecanoyl-sn-glycerol 3-phosphate in the cytosol. glycerol-3-phosphate acyltransferase (C16:0) (EC 2.3.1.15), no gene assigned.
- H2O + 1-hexadecanoyl-sn-glycerol 3-phosphate => H+ + Glycerol-3-phosphate + Palmitate in the cytosol. Lysophospholipase L1 (2-acylglycerophosphotidate, n-C16:0) (periplasm) (EC 3.1.1.5), no gene assigned.
- Glycerol-3-phosphate + Hexadecenoyl-ACP => ACP + 1-hexadec-9-enoyl-sn-glycerol 3-phosphate in the cytosol. glycerol-3-phosphate acyltransferase (C16:1) (EC 2.3.1.15), no gene assigned.
- H2O + 1-hexadec-9-enoyl-sn-glycerol 3-phosphate => H+ + Glycerol-3-phosphate + hexadecenoate in the cytosol. Lysophospholipase L1 (2-acylglycerophosphotidate, n-C16:1) (periplasm) (EC 3.1.1.5), no gene assigned.
- Glycerol-3-phosphate + Octadecanoyl-ACP => ACP + 1-octadecanoyl-sn-glycerol 3-phosphate in the cytosol. glycerol-3-phosphate acyltransferase (C18:0) (EC 2.3.1.15), no gene assigned.
- H2O + 1-octadecanoyl-sn-glycerol 3-phosphate => H+ + Glycerol-3-phosphate + ocdca in the cytosol. Lysophospholipase L1 (2-acylglycerophosphotidate, n-C18:0) (periplasm) (EC 3.1.1.5), no gene assigned.
- Glycerol-3-phosphate + CDP-1,2-didodecanoylglycerol <=> CMP + Phosphatidylglycerophosphate didodecanoyl in the cytosol. Phosphatidylglycerol synthase (n-C12:0) (EC 2.7.8.5), no gene assigned.
- H2O + Phosphatidylglycerophosphate didodecanoyl => Phosphate + H+ + Phosphatidylglycerol didodecanoyl in the cytosol. phosphatidylglycerol phosphate phosphatase (n-C14:0) (EC 3.1.3.27), no gene assigned.
- Glycerol-3-phosphate + CDP-1,2-ditetradecanoylglycerol <=> CMP + Phosphatidylglycerophosphate ditetradecanoyl in the cytosol. Phosphatidylglycerol synthase (n-C14:0) (EC 2.7.8.5), no gene assigned.
- H2O + Phosphatidylglycerophosphate ditetradecanoyl => Phosphate + H+ + Phosphatidylglycerol ditetradecanoyl in the cytosol. phosphatidylglycerol phosphate phosphatase (n-C14:0) (EC 3.1.3.27), no gene assigned.
- Glycerol-3-phosphate + CDP-1,2-ditetradec-7-enoylglycerol <=> CMP + Phosphatidylglycerophosphate ditetradec-7-enoyl in the cytosol. Phosphatidylglycerol synthase (n-C14:1) (EC 2.7.8.5), no gene assigned.
- H2O + Phosphatidylglycerophosphate ditetradec-7-enoyl => Phosphate + H+ + Phosphatidylglycerol ditetradec-7-enoyl in the cytosol. phosphatidylglycerol phosphate phosphatase (n-C14:1) (EC 3.1.3.27), no gene assigned.
- Glycerol-3-phosphate + CDP-1,2-dihexadecanoylglycerol => CMP + Phosphatidylglycerophosphate dihexadecanoyl in the cytosol. Phosphatidylglycerol synthase (n-C16:0) (EC 2.7.8.5), no gene assigned.
- H2O + Phosphatidylglycerophosphate dihexadecanoyl => Phosphate + H+ + Phosphatidylglycerol dihexadecanoyl in the cytosol. phosphatidylglycerol phosphate phosphatase (n-C16:0) (EC 3.1.3.27), no gene assigned.
- Glycerol-3-phosphate + CDP-1,2-dihexadec-9-enoylglycerol <=> CMP + Phosphatidylglycerophosphate dihexadec-9-enoyl in the cytosol. Phosphatidylglycerol synthase (n-C16:1) (EC 2.7.8.5), no gene assigned.
- H2O + Phosphatidylglycerophosphate dihexadec-9-enoyl => Phosphate + H+ + Phosphatidylglycerol dihexadec-9-enoyl in the cytosol. phosphatidylglycerol phosphate phosphatase (n-C16:1) (EC 3.1.3.27), no gene assigned.
- 2 S-Adenosyl-L-methionine + Phosphatidylglycerol dihexadec-9-enoyl => 2 S-Adenosyl-homocysteine + 2 H+ + cyclopropane phosphatidylglycerol dihexadec-9,10-cyclo-anoyl in the cytosol. cyclopropane fatty acid synthase (Phosphatidylglycerol, n-C16:0) (EC 2.1.1.79), no gene assigned.
- Glycerol-3-phosphate + CDP-1,2-dioctadecanoylglycerol <=> CMP + Phosphatidylglycerophosphate dioctadecanoyl in the cytosol. Phosphatidylglycerol synthase (n-C18:0) (EC 2.7.8.5), no gene assigned.
- H2O + Phosphatidylglycerophosphate dioctadecanoyl => Phosphate + H+ + Phosphatidylglycerol dioctadecanoyl in the cytosol. phosphatidylglycerol phosphate phosphatase (n-C18:0) (EC 3.1.3.27), no gene assigned.
- Glycerol-3-phosphate + CDP-1,2-dioctadec-11-enoylglycerol <=> CMP + Phosphatidylglycerophosphate dioctadec-11-enoyl in the cytosol. Phosphatidylglycerol synthase (n-C18:1) (EC 2.7.8.5), no gene assigned.
- H2O + Phosphatidylglycerophosphate dioctadec-11-enoyl => Phosphate + H+ + Phosphatidylglycerol dioctadec-11-enoyl in the cytosol. phosphatidylglycerol phosphate phosphatase (n-C18:1) (EC 3.1.3.27), no gene assigned.
- 2 S-Adenosyl-L-methionine + Phosphatidylglycerol dioctadec-11-enoyl => 2 S-Adenosyl-homocysteine + 2 H+ + cyclopropane phosphatidylglycerol dioctadec-11,12-cyclo-anoyl in the cytosol. cyclopropane fatty acid synthase (Phosphatidylglycerol, n-C18:0) (EC 2.1.1.79), no gene assigned.
- Glycerol-3-phosphate + Palmitoyl-CoA => CoA + 1-hexadecanoyl-sn-glycerol 3-phosphate in the cytosol. palmitoyl-glycerol-3-phosphate O-acyltransferase (EC 2.3.1.15), no gene assigned.
- Glycerol-3-phosphate + Myristoyl-CoA => CoA + 1-tetradecanoyl-sn-glycerol 3-phosphate in the cytosol. myristoyl-glycerol-3-phosphate O-acyltransferase (EC 2.3.1.15), no gene assigned.
- Glycerol-3-phosphate + fa11coa => CoA + 1-isoheptadecanoyl-sn-glycerol 3-phosphate in the cytosol. isoheptadecanoyl-glycerol-3-phosphate O-acyltransferase (EC 2.3.1.15), no gene assigned.
- Glycerol-3-phosphate + fa12coa => CoA + 1-anteisoheptadecanoyl-sn-glycerol 3-phosphate in the cytosol. anteisoheptadecanoyl-glycerol-3-phosphate O-acyltransferase (EC 2.3.1.15), no gene assigned.
- Glycerol-3-phosphate + fa1coa => CoA + 1-isotetradecanoyl-sn-glycerol 3-phosphate in the cytosol. isotetradecanoyl-glycerol-3-phosphate O-acyltransferase (EC 2.3.1.15), no gene assigned.
- Glycerol-3-phosphate + fa3coa => CoA + 1-isopentadecanoyl-sn-glycerol 3-phosphate in the cytosol. isopentadecanoyl-glycerol-3-phosphate O-acyltransferase (EC 2.3.1.15), no gene assigned.
- Glycerol-3-phosphate + fa4coa => CoA + 1-anteisopentadecanoyl-sn-glycerol 3-phosphate in the cytosol. anteisopentadecanoyl-glycerol-3-phosphate O-acyltransferase (EC 2.3.1.15), no gene assigned.
- Glycerol-3-phosphate + fa6coa => CoA + 1-isohexadecanoyl-sn-glycerol 3-phosphate in the cytosol. isohexadecanoyl-glycerol-3-phosphate O-acyltransferase (EC 2.3.1.15), no gene assigned.
- Glycerol-3-phosphate + CDP-1,2-diisoheptadecanoylglycerol => CMP + Diisoheptadecanoylphosphatidylglycerophosphate in the cytosol. isoheptadecanoyl-CDPdiacylglycerol:sn-glycerol-3-phosphate 3-phosphatidyltransferase (EC 2.7.8.5), no gene assigned.
- H2O + Diisoheptadecanoylphosphatidylglycerophosphate => Phosphate + H+ + Diisoheptadecanoylphosphatidylglycerol in the cytosol. isoheptadecanoyl-Phosphatidylglycerophosphate phosphohydrolase (EC 3.1.3.27), no gene assigned.
- Glycerol-3-phosphate + CDP-1,2-dianteisoheptadecanoylglycerol => CMP + Dianteisoheptadecanoylphosphatidylglycerophosphate in the cytosol. anteisoheptadecanoyl-CDPdiacylglycerol:sn-glycerol-3-phosphate 3-phosphatidyltransferase (EC 2.7.8.5), no gene assigned.
- H2O + Dianteisoheptadecanoylphosphatidylglycerophosphate => Phosphate + H+ + Dianteisoheptadecanoylphosphatidylglycerol in the cytosol. anteisoheptadecanoyl-Phosphatidylglycerophosphate phosphohydrolase (EC 3.1.3.27), no gene assigned.
- Glycerol-3-phosphate + CDP-1,2-diisotetradecanoylglycerol => CMP + Diisotetradecanoylphosphatidylglycerophosphate in the cytosol. isotetradecanoyl-CDPdiacylglycerol:sn-glycerol-3-phosphate 3-phosphatidyltransferase (EC 2.7.8.5), no gene assigned.
- H2O + Diisotetradecanoylphosphatidylglycerophosphate => Phosphate + H+ + Diisotetradecanoylphosphatidylglycerol in the cytosol. isotetradecanoyl-Phosphatidylglycerophosphate phosphohydrolase (EC 3.1.3.27), no gene assigned.
- Glycerol-3-phosphate + CDP-1,2-diisopentadecanoylglycerol => CMP + Diisopentadecanoylphosphatidylglycerophosphate in the cytosol. isopentadecanoyl-CDPdiacylglycerol:sn-glycerol-3-phosphate 3-phosphatidyltransferase (EC 2.7.8.5), no gene assigned.
- H2O + Diisopentadecanoylphosphatidylglycerophosphate => Phosphate + H+ + Diisopentadecanoylphosphatidylglycerol in the cytosol. isopentadecanoyl-Phosphatidylglycerophosphate phosphohydrolase (EC 3.1.3.27), no gene assigned.
- Glycerol-3-phosphate + CDP-1,2-dianteisopentadecanoylglycerol => CMP + Dianteisopentadecanoylphosphatidylglycerophosphate in the cytosol. anteisopentadecanoyl-CDPdiacylglycerol:sn-glycerol-3-phosphate 3-phosphatidyltransferase (EC 2.7.8.5), no gene assigned.
- H2O + Dianteisopentadecanoylphosphatidylglycerophosphate => Phosphate + H+ + Dianteisopentadecanoylphosphatidylglycerol in the cytosol. anteisopentadecanoyl-Phosphatidylglycerophosphate phosphohydrolase (EC 3.1.3.27), no gene assigned.
- Glycerol-3-phosphate + CDP-1,2-diisohexadecanoylglycerol => CMP + Diisohexadecanoylphosphatidylglycerophosphate in the cytosol. isohexadecanoyl-CDPdiacylglycerol:sn-glycerol-3-phosphate 3-phosphatidyltransferase (EC 2.7.8.5), no gene assigned.
- H2O + Diisohexadecanoylphosphatidylglycerophosphate => Phosphate + H+ + Diisohexadecanoylphosphatidylglycerol in the cytosol. isohexadecanoyl-Phosphatidylglycerophosphate phosphohydrolase (EC 3.1.3.27), no gene assigned.
- H2O + 1-tetradec-7-enoyl-sn-glycerol 3-phosphate => H+ + Glycerol-3-phosphate + tetradecenoate in the cytosol. Lysophospholipase L1 (2-acylglycerophosphotidate, n-C14:1) (periplasm) (EC 3.1.1.5), no gene assigned.
- H2O + 1-dodecanoyl-sn-glycerol 3-phosphate => H+ + Glycerol-3-phosphate + ddca in the cytosol. Lysophospholipase L1 (2-acylglycerophosphotidate, n-C12:0) (periplasm) (EC 3.1.1.5), no gene assigned.
- H2O + 2-tetradecanoyl-sn-glycerol 3-phosphate => H+ + Glycerol-3-phosphate + Myristic acid in the cytosol. Lysophospholipase L2 (2-acylglycerophosphotidate, n-C14:0) (EC 3.1.1.5), no gene assigned.
- H2O + 2-tetradec-7-enoyl-sn-glycerol 3-phosphate => H+ + Glycerol-3-phosphate + tetradecenoate in the cytosol. Lysophospholipase L2 (2-acylglycerophosphotidate, n-C14:1) (EC 3.1.1.5), no gene assigned.
- H2O + 2-hexadecanoyl-sn-glycerol 3-phosphate => H+ + Glycerol-3-phosphate + Palmitate in the cytosol. Lysophospholipase L2 (2-acylglycerophosphotidate, n-C16:0) (EC 3.1.1.5), no gene assigned.
- H2O + 2-hexadec-9-enoyl-sn-glycerol 3-phosphate => H+ + Glycerol-3-phosphate + hexadecenoate in the cytosol. Lysophospholipase L2 (2-acylglycerophosphotidate, n-C16:1) (EC 3.1.1.5), no gene assigned.
- H2O + 2-octadecanoyl-sn-glycerol 3-phosphate => H+ + Glycerol-3-phosphate + ocdca in the cytosol. Lysophospholipase L2 (2-acylglycerophosphotidate, n-C18:0) (EC 3.1.1.5), no gene assigned.
- H2O + 2-octadec-11-enoyl-sn-glycerol 3-phosphate => H+ + Glycerol-3-phosphate + octadecenoate in the cytosol. Lysophospholipase L2 (2-acylglycerophosphotidate, n-C18:1) (EC 3.1.1.5), no gene assigned.
- H2O + 2-Acyl-sn-glycero-3-phosphoethanolamine dodecanoyl => H+ + Glycerophosphoethanolamine + ddca in the cytosol. Lysophospholipase L2 (2-acylglycerophosphoethanolamine, n-C12:0) (EC 3.1.1.5), no gene assigned.
- H2O + 2-Acyl-sn-glycero-3-phosphoethanolamine tetradecanoyl => H+ + Glycerophosphoethanolamine + Myristic acid in the cytosol. Lysophospholipase L2 (2-acylglycerophosphoethanolamine, n-C14:0) (EC 3.1.1.5), no gene assigned.
- H2O + 2-Acyl-sn-glycero-3-phosphoethanolamine tetradec-7-enoyl => H+ + Glycerophosphoethanolamine + tetradecenoate in the cytosol. Lysophospholipase L2 (2-acylglycerophosphoethanolamine, n-C14:1) (EC 3.1.1.5), no gene assigned.
- H2O + 2-Acyl-sn-glycero-3-phosphoethanolamine (n-C16:0) => H+ + Palmitate + Glycerophosphoethanolamine in the cytosol. Lysophospholipase L2 (2-acylglycerophosphoethanolamine, n-C16:0) (EC 3.1.1.5), no gene assigned.
- H2O + 2-Acyl-sn-glycero-3-phosphoethanolamine hexadec-9-enoyl => H+ + Glycerophosphoethanolamine + hexadecenoate in the cytosol. Lysophospholipase L2 (2-acylglycerophosphoethanolamine, n-C16:1) (EC 3.1.1.5), no gene assigned.
- H2O + 2-Acyl-sn-glycero-3-phosphoethanolamine (n-C18:0) => H+ + Glycerophosphoethanolamine + ocdca in the cytosol. Lysophospholipase L2 (2-acylglycerophosphoethanolamine, n-C18:0) (EC 3.1.1.5), no gene assigned.
- H2O + 2-Acyl-sn-glycero-3-phosphoethanolamine octadec-11-enoyl => H+ + Glycerophosphoethanolamine + octadecenoate in the cytosol. Lysophospholipase L2 (2-acylglycerophosphoethanolamine, n-C18:1) (EC 3.1.1.5), no gene assigned.
- H2O + 2-Acyl-sn-glycero-3-phosphoglycerol dodecanoyl => H+ + ddca + Glycerophosphoglycerol in the cytosol. Lysophospholipase L2 (2-acylglycerophosphoglycerol, n-C12:0) (EC 3.1.1.5), no gene assigned.
- H2O + 2-Acyl-sn-glycero-3-phosphoglycerol tetradecanoyl => H+ + Glycerophosphoglycerol + Myristic acid in the cytosol. Lysophospholipase L2 (2-acylglycerophosphoglycerol, n-C14:0) (EC 3.1.1.5), no gene assigned.
- H2O + 2-Acyl-sn-glycero-3-phosphoglycerol tetradec-7-enoyl => H+ + Glycerophosphoglycerol + tetradecenoate in the cytosol. Lysophospholipase L2 (2-acylglycerophosphoglycerol, n-C14:1) (EC 3.1.1.5), no gene assigned.
- H2O + 2-Acyl-sn-glycero-3-phosphoglycerol hexadecanoyl => H+ + Palmitate + Glycerophosphoglycerol in the cytosol. Lysophospholipase L2 (2-acylglycerophosphoglycerol, n-C16:0) (EC 3.1.1.5), no gene assigned.
- H2O + 2-Acyl-sn-glycero-3-phosphoglycerol hexadec-9-enoyl => H+ + Glycerophosphoglycerol + hexadecenoate in the cytosol. Lysophospholipase L2 (2-acylglycerophosphoglycerol, n-C16:1) (EC 3.1.1.5), no gene assigned.
- H2O + 2-Acyl-sn-glycero-3-phosphoglycerol octadecanoyl => H+ + ocdca + Glycerophosphoglycerol in the cytosol. Lysophospholipase L2 (2-acylglycerophosphoglycerol, n-C18:0) (EC 3.1.1.5), no gene assigned.
- H2O + 2-Acyl-sn-glycero-3-phosphoglycerol octadec-11-enoyl => H+ + Glycerophosphoglycerol + octadecenoate in the cytosol. Lysophospholipase L2 (2-acylglycerophosphoglycerol, n-C18:1) (EC 3.1.1.5), no gene assigned.
- ATP + L-Lysine + H+ + tRNA(Lys) => PPi + AMP + L-Lysine-tRNA (Lys) in the cytosol. Lysyl-tRNA synthetase (EC 6.1.1.6), no gene assigned.
- H2O + two disacharide linked murein units, pentapeptide crosslinked tetrapeptide (A2pm->D-ala) (middle of chain) <=> Ala-Ala + two disacharide linked murein units, tripeptide crosslinked tetrapeptide (A2pm->D-ala) (middle of chain) in the cytosol. murein L,D-carboxypeptidase (murein5px4p) (periplasm) (EC 3.4.17.13), no gene assigned.
- H2O + two linked disacharide pentapeptide murein units (uncrosslinked, middle of chain) <=> Ala-Ala + two linked disacharide pentapeptide and tripeptide murein units (uncrosslinked, middle of chain) in the cytosol. murein L,D-carboxypeptidase (murein5p5p) (periplasm) (EC 3.4.17.13), no gene assigned.
- H2O + dIMP => Phosphate + H+ + Deoxyinosine in the cytosol. 5'-nucleotidase (dIMP) (EC 3.1.3.5), no gene assigned.
- ATP + Phosphate + H+ <=> ADP + PPi in the cytosol. polyphosphate kinase (EC 2.7.4.1), no gene assigned.
- H2O + UDP-N-acetylglucosamine => UMP + N-Acetyl-D-glucosamine1-phosphate in the cytosol. UDP-N-acetyl-D-glucosamine pyrophosphohydrolase (periplasm) (EC 3.6.1.45), no gene assigned.
- H2O + UDP-galactose => UMP + D-Galactose 1-phosphate in the cytosol. UDPgalactose pyrophosphohydrolase (EC 3.6.1.45), no gene assigned.
- H2O + UDPglucuronate => UMP + D-Glucuronate 1-phosphate in the cytosol. UDP-D-glucuronate pyrophosphohydrolase (periplasm) (EC 3.6.1.45), no gene assigned.
- NADH + H+ + L-Sorbose => NAD + D-Gulitol in the cytosol. L-sorbitol dehydrogenase (L-sorbose-producing) (EC 1.1.1.14), no gene assigned.
- Amylose <=> Glycogen in the cytosol. 1,4-alpha-glucan branching enzyme (EC 2.4.1.18), no gene assigned.
- Phosphate + H+ + Glycogen <=> Glucose-1-phosphate + glycogen(n-1) in the cytosol. cpd00155 phosphorylase (EC 2.4.1.1), no gene assigned.
- Phosphate + H+ + branching glycogen <=> Glucose-1-phosphate + glycogen(n-1)branch in the cytosol. glycogen phosphorylase (EC 2.4.1.1), no gene assigned.
- ADPglucose + glycogen(n-1) <=> ADP + Glycogen in the cytosol. glycogen synthase (ADPGlc) (EC 2.4.1.21), no gene assigned.
- Glycogen <=> branching glycogen in the cytosol. 1,4-alpha-glucan branching enzyme (glycogen -> bglycogen) (EC 2.4.1.18), no gene assigned.
- UDP-glucose + glycogen(n-1) <=> UDP + Glycogen in the cytosol. glycogen synthase (UDPGlc) (EC 2.4.1.11), no gene assigned.
- NADH + L-Glutamyl 5-phosphate <=> NAD + Phosphate + L-Glutamate5-semialdehyde in the cytosol. glutamate-5-semialdehyde dehydrogenase (EC 1.2.1.41), no gene assigned.
- H2O + trans-Hexacos-2-enoyl-CoA <=> (S)-3-Hydroxyhexacosyl-CoA in the cytosol. 3-hydroxyacyl-CoA dehydratase (3-hydroxyhexacosyl-CoA), peroxisomal (EC 4.2.1.17), no gene assigned.
- AIR => Phosphate + Glycolaldehyde + Toxopyrimidine in the cytosol. 4-amino-5-hydroxymethyl-2-methylpyrimidine synthetase, no gene assigned.
- 2,3-Dihydroxy-3-methylvalerate => H2O + (R)-2-Oxo-3-methylpentanoate in the cytosol. dihydroxy-acid dehydratase (2,3-dihydroxy-3-methylpentanoate) (EC 4.2.1.9), no gene assigned.
- Starch <=> Dextrin in the cytosol. alpha-amylase (EC 3.2.1.1), no gene assigned.
- 2 H2O + Arabinan <=> 3 L-Arabinose in the cytosol. alpha-N-arabinofuranosidase (EC 3.2.1.55), no gene assigned.
- H2O + 1,4-beta-D-Xylan <=> Xylose in the cytosol. xylan 1,4-beta-xylosidase (EC 3.2.1.37), no gene assigned.
- H2O + CMP + H+ => NH3 + UMP in the cytosol. dCMP deaminase (CMP) (EC 3.5.4.12), no gene assigned.
- NAD + GTP => NADP + GDP in the cytosol. NAD kinase (GTP) (EC 2.7.1.23), no gene assigned.
- NAD + dGTP => NADP + dGDP in the cytosol. NAD kinase (dGTP) (EC 2.7.1.23), no gene assigned.
- NAD + TTP => NADP + dTDP in the cytosol. NAD kinase (dTTP) (EC 2.7.1.23), no gene assigned.
- 3 H2O + 2,3-diketo5-methylthio-1-phosphopentane => Phosphate + Formate + 7 H+ + 4-methylthio 2-oxobutyrate in the cytosol. 2,3-diketo-5-methylthio-1-phosphopentane degradation reaction, no gene assigned.
- H2O + Phosphatidylglycerophosphate => Phosphate + H+ + Phospatidylglycerol (Ecoli) in the cytosol. Phosphatidylglycerol phosphate phosphatase (Ecoli) (EC 3.1.3.27), no gene assigned.
- ATP + 1,2-Diisoheptadecanoyl-sn-glycerol => ADP + 1,2-diisoheptadecanoyl-sn-glycerol 3-phosphate in the cytosol. isoheptadecanoyl-Diacylglycerol kinase (EC 2.7.1.107), no gene assigned.
- ATP + 1,2-Dianteisoheptadecanoyl-sn-glycerol => ADP + 1,2-dianteisoheptadecanoyl-sn-glycerol 3-phosphate in the cytosol. anteisoheptadecanoyl-Diacylglycerol kinase (EC 2.7.1.107), no gene assigned.
- ATP + 1,2-Diisotetradecanoyl-sn-glycerol => ADP + 1,2-diisotetradecanoyl-sn-glycerol 3-phosphate in the cytosol. isotetradecanoyl-Diacylglycerol kinase (EC 2.7.1.107), no gene assigned.
- ATP + 1,2-Diisopentadecanoyl-sn-glycerol => ADP + 1,2-diisopentadecanoyl-sn-glycerol 3-phosphate in the cytosol. isopentadecanoyl-Diacylglycerol kinase (EC 2.7.1.107), no gene assigned.
- ATP + 1,2-Dianteisopentadecanoyl-sn-glycerol => ADP + 1,2-dianteisopentadecanoyl-sn-glycerol 3-phosphate in the cytosol. anteisopentadecanoyl-Diacylglycerol kinase (EC 2.7.1.107), no gene assigned.
- ATP + 1,2-Diisohexadecanoyl-sn-glycerol => ADP + 1,2-diisohexadecanoyl-sn-glycerol 3-phosphate in the cytosol. isohexadecanoyl-Diacylglycerol kinase (EC 2.7.1.107), no gene assigned.
- S-Adenosyl-L-methionine + tRNA guanine => S-Adenosyl-homocysteine + H+ + tRNA containing N1-methylguanine in the cytosol. S-Adenosyl-L-methionine:tRNA (guanine-N1-)-methyltransferase (EC 2.1.1.31), no gene assigned.
- S-Adenosyl-L-methionine + tRNA guanine => S-Adenosyl-homocysteine + tRNA containing N7-methylguanine in the cytosol. S-Adenosyl-L-methionine:tRNA (guanine-N7-)-methyltransferase (EC 2.1.1.33), no gene assigned.
- H2O + Penicillin G => H+ + Benzylpenicilloic acid in the cytosol. rxn11599 (EC 3.5.2.6), no gene assigned.
- NAD + 4-(Phosphonooxy)-threonine <=> NADH + CO2 + 3-Amino-2-oxopropyl phosphate in the cytosol. 4-(phosphonooxy)threonine:NAD oxidoreductase (EC 1.1.1.262), no gene assigned.
- Fe2+ + Protoporphyrin <=> Heme + 2 H+ in the cytosol. ferrochelatase, no gene assigned.
- PPi + AICAR <=> PRPP + C04051 in the cytosol. adenine phosphoribosyltransferase (EC 2.4.2.7), no gene assigned.
- H2O + Crotonyl-CoA <=> 3-Hydroxybutyryl-CoA in the cytosol. 3-Hydroxybutyryl-CoA-hydratase, no gene assigned.
- NAD + 3-Hydroxybutyryl-CoA <=> NADH + H+ + Acetoacetyl-CoA in the cytosol. 3-Hydroxybutyryl-CoA-reductase, no gene assigned.
- NADP + H+ + ferrodoxin (reduced form 4:2) <=> NADPH + ferrodoxin (oxidized form 4:2) in the cytosol. ferredoxin-NADP reductase (EC 1.18.1.2), no gene assigned.
- L-Proline + Ubiquinone-8 => H+ + 1-Pyrroline-5-carboxylate + Ubiquinol-8 in the cytosol. proline oxidase (EC 1.5.1.2), no gene assigned.
- 2 Undecaprenyl-diphospho-N-acetylmuramoyl--N-acetylglucosamine-L-ala-D-glu-meso-2-6-diaminopimeloyl-D-ala-D-ala => 2 H+ + 2 Bactoprenyl diphosphate + two linked disacharide pentapeptide murein units (uncrosslinked, middle of chain) in the cytosol. Peptidoglycan subunit synthesis, no gene assigned.
- ATP + tRNA uridine + C15812 <=> PPi + AMP + C15811 + tRNA containing s2U in the cytosol. [enzyme]-S-sulfanylcysteine:tRNA-uridine sulfurtransferase(ATP-hydrolysing) (EC 2.8.1.4), no gene assigned.
- 2 H+ + 2 Cytochrome c2+ + Nitrate => H2O + Nitrite + 2 Cytochrome c3+ in the cytosol. Nitrite:(acceptor) oxidoreductase (EC 1.7.99.4), no gene assigned.